NAD Metabolism in Porphyromonas circumdentaria ATCC 51356
Subsystem of EMBL GEMs Porphyromonas circumdentaria ATCC 51356, a genome-scale metabolic model of Porphyromonas circumdentaria ATCC 51356. It holds 6 reactions and 5 genes.
The model file names no subsystems; reactions are grouped by the subsystem or pathway that their identifiers have in BiGG, VMH, KEGG or MetaCyc, so a group may be only a fragment of its pathway.

- ATP + Deamino-NAD+ + L-Glutamine + H2O → AMP + L-Glutamate + H+ + NAD+ + Diphosphate in the cytosol. Nicotinate-mononucleotide adenylyltransferase (EC 6.3.5.1), encoded by WP_078737107.1.
- H2O + NMN → Phosphate + N Ribosylnicotinamide C11H15N2O5 in the cytosol. Nicotinamide ribonucleotide phosphohydrolase (EC 3.1.3.5), encoded by WP_078736808.1 or WP_078737223.1.
- Phosphate + N Ribosylnicotinamide C11H15N2O5 ⇌ H+ + Nicotinamide + Alpha-D-Ribose 1-phosphate in the cytosol. Purine nucleoside phosphorylase (EC 2.4.2.1), encoded by WP_078736339.1 or WP_078736669.1.
- H+ + Nicotinate + Alpha-D-Ribose 1-phosphate → Phosphate + Nicotinate D-ribonucleoside in the cytosol. Nucleotide phosphatase (EC 2.4.2.1), encoded by WP_078736339.1.
- ATP + Nicotinate D-ribonucleoside → ADP + H+ + Nicotinate D-ribonucleotide in the cytosol. Nicotinate D-ribonucleotide synthase (ATP) (EC 2.7.1.173), encoded by WP_078736808.1.
- H2O + Nicotinate D-ribonucleotide → Phosphate + Nicotinate D-ribonucleoside in the cytosol. 5'-nucleotidase (EC 3.1.3.5), encoded by WP_078737223.1.

Genes: WP_078737107.1, WP_078736808.1, WP_078737223.1, WP_078736339.1, WP_078736669.1